One subsystem of EMBL GEMs Limnochorda pilosa HC45, a genome-scale metabolic model of Limnochorda pilosa HC45: 106 reactions and 15 genes.
The model file names no subsystems; reactions are grouped by the subsystem or pathway that their identifiers have in BiGG, VMH, KEGG or MetaCyc, so a group may be only a fragment of its pathway.

- Dodecanoyl-ACP (n-C12:0ACP) + H+ + Phosphate → Acyl carrier protein + Dodecanoly-phosphate (n-C12:0) in the cytosol. Acyl-(acyl carrier protein):phosphate acyltransferase (C12:0), encoded by WP_082726010.1.
- Dodecanoly-phosphate (n-C12:0) + Glycerol 3-phosphate → 1-dodecanoyl-sn-glycerol 3-phosphate + H+ + Phosphate in the cytosol. Acyl-phosphate:glycerol-3-phosphate acyltransferase (C12:0), encoded by WP_068135446.1.
- 1-dodecanoyl-sn-glycerol 3-phosphate + Dodecanoyl-ACP (n-C12:0ACP) → Acyl carrier protein + 1,2-didodecanoyl-sn-glycerol 3-phosphate in the cytosol. 1-tetradecanoyl-sn-glycerol 3-phosphate O-acyltransferase (n-C12:0) (EC 2.3.1.51), no gene assigned.
- CTP + H+ + 1,2-didodecanoyl-sn-glycerol 3-phosphate → CDP-1,2-didodecanoylglycerol + Diphosphate in the cytosol. CDP-diacylglycerol synthetase (n-C12:0) (EC 2.7.7.41), encoded by WP_068136539.1 or WP_082726021.1.
- CDP-1,2-didodecanoylglycerol + Glycerol 3-phosphate → CMP + H+ + Phosphatidylglycerophosphate (didodecanoyl, n-C12:0) in the cytosol. Phosphatidylglycerol synthase (n-C12:0) (EC 2.7.8.5), encoded by WP_082725912.1.
- H2O + Phosphatidylglycerophosphate (didodecanoyl, n-C12:0) → Phosphatidylglycerol (didodecanoyl, n-C12:0) + Phosphate in the cytosol. Phosphatidylglycerol phosphate phosphatase (n-C14:0) (EC 3.1.3.27), no gene assigned.
- H+ + Myristoyl-ACP (n-C14:0ACP) + Phosphate → Acyl carrier protein + Tetradecanoyl-phosphate (n-C14:0) in the cytosol. Acyl-(acyl carrier protein):phosphate acyltransferase (C14:0), encoded by WP_082726010.1.
- Glycerol 3-phosphate + Tetradecanoyl-phosphate (n-C14:0) → 1-tetradecanoyl-sn-glycerol 3-phosphate + H+ + Phosphate in the cytosol. Acyl-phosphate:glycerol-3-phosphate acyltransferase (C14:0), encoded by WP_068135446.1.
- 1-tetradecanoyl-sn-glycerol 3-phosphate + Myristoyl-ACP (n-C14:0ACP) → Acyl carrier protein + 1,2-ditetradecanoyl-sn-glycerol 3-phosphate in the cytosol. 1-tetradecanoyl-sn-glycerol 3-phosphate O-acyltransferase (n-C14:0) (EC 2.3.1.51), no gene assigned.
- CTP + H+ + 1,2-ditetradecanoyl-sn-glycerol 3-phosphate → CDP-1,2-ditetradecanoylglycerol + Diphosphate in the cytosol. CDP-diacylglycerol synthetase (n-C14:0) (EC 2.7.7.41), encoded by WP_068136539.1 or WP_082726021.1.
- CDP-1,2-ditetradecanoylglycerol + Glycerol 3-phosphate → CMP + H+ + Phosphatidylglycerophosphate (ditetradecanoyl, n-C14:0) in the cytosol. Phosphatidylglycerol synthase (n-C14:0), encoded by WP_082725912.1.
- H+ + Phosphate + Cis-tetradec-7-enoyl-[acyl-carrier protein] (n-C14:1) → Acyl carrier protein + Tetradecanoyl-phosphate (n-C14:1) in the cytosol. Acyl-(acyl carrier protein):phosphate acyltransferase (C14:1), encoded by WP_082726010.1.
- Glycerol 3-phosphate + Tetradecanoyl-phosphate (n-C14:1) → 1-tetradec-7-enoyl-sn-glycerol 3-phosphate + H+ + Phosphate in the cytosol. Acyl-phosphate:glycerol-3-phosphate acyltransferase (C14:1), encoded by WP_068135446.1.
- 1-tetradec-7-enoyl-sn-glycerol 3-phosphate + Cis-tetradec-7-enoyl-[acyl-carrier protein] (n-C14:1) → Acyl carrier protein + 1,2-ditetradec-7-enoyl-sn-glycerol 3-phosphate in the cytosol. 1-tetradec-7-enoyl-sn-glycerol 3-phosphate O-acyltransferase (n-C14:1) (EC 2.3.1.51), no gene assigned.
- CTP + H+ + 1,2-ditetradec-7-enoyl-sn-glycerol 3-phosphate → CDP-1,2-ditetradec-7-enoylglycerol + Diphosphate in the cytosol. CDP-diacylglycerol synthetase (n-C14:1) (EC 2.7.7.41), encoded by WP_082726021.1.
- CDP-1,2-ditetradec-7-enoylglycerol + Glycerol 3-phosphate → CMP + H+ + Phosphatidylglycerophosphate (ditetradec-7-enoyl, n-C14:1) in the cytosol. Phosphatidylglycerol synthase (n-C14:1), encoded by WP_082725912.1.
- H+ + Palmitoyl-ACP (n-C16:0ACP) + Phosphate → Acyl carrier protein + Hexadecanoyl-phosphate (n-C16:0) in the cytosol. Acyl-(acyl carrier protein):phosphate acyltransferase (C16:0), encoded by WP_082726010.1.
- Glycerol 3-phosphate + Hexadecanoyl-phosphate (n-C16:0) → 1-hexadecanoyl-sn-glycerol 3-phosphate + H+ + Phosphate in the cytosol. Acyl-phosphate:glycerol-3-phosphate acyltransferase (C16:0), encoded by WP_068135446.1.
- 1-hexadecanoyl-sn-glycerol 3-phosphate + Palmitoyl-ACP (n-C16:0ACP) → Acyl carrier protein + 1,2-dihexadecanoyl-sn-glycerol 3-phosphate in the cytosol. 1-hexadecanoyl-sn-glycerol 3-phosphate O-acyltransferase (n-C16:0) (EC 2.3.1.51), encoded by WP_068136745.1.
- CTP + H+ + 1,2-dihexadecanoyl-sn-glycerol 3-phosphate → CDP-1,2-dihexadecanoylglycerol + Diphosphate in the cytosol. CDP-diacylglycerol synthetase (n-C16:0) (EC 2.7.7.41), encoded by WP_068136539.1 or WP_082726021.1.
- CDP-1,2-dihexadecanoylglycerol + Glycerol 3-phosphate → CMP + H+ + Phosphatidylglycerophosphate (dihexadecanoyl, n-C16:0) in the cytosol. Phosphatidylglycerol synthase (n-C16:0) (EC 2.7.8.5), encoded by WP_082725912.1 or WP_082726249.1.
- H+ + Cis-hexadec-9-enoyl-[acyl-carrier protein] (n-C16:1) + Phosphate → Acyl carrier protein + Hexadecanoyl-phosphate (n-C16:1) in the cytosol. Acyl-(acyl carrier protein):phosphate acyltransferase (C16:1), encoded by WP_082726010.1.
- Glycerol 3-phosphate + Hexadecanoyl-phosphate (n-C16:1) → 1-hexadec-9-enoyl-sn-glycerol 3-phosphate + H+ + Phosphate in the cytosol. Acyl-phosphate:glycerol-3-phosphate acyltransferase (C16:1), encoded by WP_068135446.1.
- 1-hexadec-9-enoyl-sn-glycerol 3-phosphate + Cis-hexadec-9-enoyl-[acyl-carrier protein] (n-C16:1) → Acyl carrier protein + 1,2-dihexadec-9-enoyl-sn-glycerol 3-phosphate in the cytosol. 1-hexadec-7-enoyl-sn-glycerol 3-phosphate O-acyltransferase (n-C16:1) (EC 2.3.1.51), encoded by WP_068136745.1.
- CTP + H+ + 1,2-dihexadec-9-enoyl-sn-glycerol 3-phosphate → CDP-1,2-dihexadec-9-enoylglycerol + Diphosphate in the cytosol. CDP-diacylglycerol synthetase (n-C16:1) (EC 2.7.7.41), encoded by WP_068136539.1 or WP_082726021.1.
- CDP-1,2-dihexadec-9-enoylglycerol + Glycerol 3-phosphate → CMP + H+ + Phosphatidylglycerophosphate (dihexadec-9-enoyl, n-C16:1) in the cytosol. Phosphatidylglycerol synthase (n-C16:1) (EC 2.7.8.5), encoded by WP_082725912.1 or WP_082726249.1.
- H+ + Octadecanoyl-ACP (n-C18:0ACP) + Phosphate → Acyl carrier protein + Octadecanoyl-phosphate (n-C18:0) in the cytosol. Acyl-(acyl carrier protein):phosphate acyltransferase (C18:0), encoded by WP_082726010.1.
- Glycerol 3-phosphate + Octadecanoyl-phosphate (n-C18:0) → 1-octadecanoyl-sn-glycerol 3-phosphate + H+ + Phosphate in the cytosol. Acyl-phosphate:glycerol-3-phosphate acyltransferase (C18:0), encoded by WP_068135446.1.
- 1-octadecanoyl-sn-glycerol 3-phosphate + Octadecanoyl-ACP (n-C18:0ACP) → Acyl carrier protein + 1,2-dioctadecanoyl-sn-glycerol 3-phosphate in the cytosol. 1-octadecanoyl-sn-glycerol 3-phosphate O-acyltransferase (n-C18:0) (EC 2.3.1.51), encoded by WP_068136745.1.
- CTP + H+ + 1,2-dioctadecanoyl-sn-glycerol 3-phosphate → CDP-1,2-dioctadecanoylglycerol + Diphosphate in the cytosol. CDP-diacylglycerol synthetase (n-C18:0) (EC 2.7.7.41), encoded by WP_068136539.1 or WP_082726021.1.
- CDP-1,2-dioctadecanoylglycerol + Glycerol 3-phosphate → CMP + H+ + Phosphatidylglycerophosphate (dioctadecanoyl, n-C18:0) in the cytosol. Phosphatidylglycerol synthase (n-C18:0) (EC 2.7.8.5), encoded by WP_082725912.1 or WP_082726249.1.
- H+ + Cis-octadec-11-enoyl-[acyl-carrier protein] (n-C18:1) + Phosphate → Acyl carrier protein + Octadecanoyl-phosphate (n-C18:1) in the cytosol. Acyl-(acyl carrier protein):phosphate acyltransferase (C18:1), encoded by WP_082726010.1.
- Glycerol 3-phosphate + Octadecanoyl-phosphate (n-C18:1) → 1-octadec-11-enoyl-sn-glycerol 3-phosphate + H+ + Phosphate in the cytosol. Acyl-phosphate:glycerol-3-phosphate acyltransferase (C18:1), encoded by WP_068135446.1.
- 1-octadec-11-enoyl-sn-glycerol 3-phosphate + Cis-octadec-11-enoyl-[acyl-carrier protein] (n-C18:1) → Acyl carrier protein + 1,2-dioctadec-11-enoyl-sn-glycerol 3-phosphate in the cytosol. 1-octadec-7-enoyl-sn-glycerol 3-phosphate O-acyltransferase (n-C18:1) (EC 2.3.1.51), encoded by WP_068136745.1.
- CTP + H+ + 1,2-dioctadec-11-enoyl-sn-glycerol 3-phosphate → CDP-1,2-dioctadec-11-enoylglycerol + Diphosphate in the cytosol. CDP-diacylglycerol synthetase (n-C18:1) (EC 2.7.7.41), encoded by WP_068136539.1 or WP_082726021.1.
- CDP-1,2-dioctadec-11-enoylglycerol + Glycerol 3-phosphate → CMP + H+ + Phosphatidylglycerophosphate (dioctadec-11-enoyl, n-C18:1) in the cytosol. Phosphatidylglycerol synthase (n-C18:1) (EC 2.7.8.5), encoded by WP_082725912.1 or WP_082726249.1.
- Acetol + H+ + Nicotinamide adenine dinucleotide - reduced → (R)-Propane-1,2-diol + Nicotinamide adenine dinucleotide in the cytosol. Aldose reductase (acetol), no gene assigned.
- 1,2-Diacyl-sn-glycerol (didodecanoyl, n-C12:0) + ATP → ADP + H+ + 1,2-didodecanoyl-sn-glycerol 3-phosphate in the cytosol. Diacylglycerol kinase (n-C12:0), encoded by WP_068139794.1 or WP_082726286.1.
- 1,2-Diacyl-sn-glycerol (ditetradecanoyl, n-C14:0) + ATP → ADP + H+ + 1,2-ditetradecanoyl-sn-glycerol 3-phosphate in the cytosol. Diacylglycerol kinase (n-C14:0), encoded by WP_068139794.1 or WP_082726286.1.
- 1,2-Diacyl-sn-glycerol (ditetradec-7-enoyl, n-C14:1) + ATP → ADP + H+ + 1,2-ditetradec-7-enoyl-sn-glycerol 3-phosphate in the cytosol. Diacylglycerol kinase (n-C14:1), encoded by WP_068139794.1.
- 1,2-Diacyl-sn-glycerol (dihexadecanoyl, n-C16:0) + ATP → ADP + H+ + 1,2-dihexadecanoyl-sn-glycerol 3-phosphate in the cytosol. Diacylglycerol kinase (n-C16:0) (EC 2.7.1.107), encoded by WP_068139794.1 or WP_082726286.1.
- 1,2-Diacyl-sn-glycerol (dihexadec-9-enoyl, n-C16:1) + ATP → ADP + H+ + 1,2-dihexadec-9-enoyl-sn-glycerol 3-phosphate in the cytosol. Diacylglycerol kinase (n-C16:1), encoded by WP_068139794.1 or WP_082726286.1.
- 1,2-Diacyl-sn-glycerol (dioctadecanoyl, n-C18:0) + ATP → ADP + H+ + 1,2-dioctadecanoyl-sn-glycerol 3-phosphate in the cytosol. Diacylglycerol kinase (n-C18:0), encoded by WP_068139794.1 or WP_082726286.1.
- 1,2-Diacyl-sn-glycerol (dioctadec-11-enoyl, n-C18:1) + ATP → ADP + H+ + 1,2-dioctadec-11-enoyl-sn-glycerol 3-phosphate in the cytosol. Diacylglycerol kinase (n-C18:1), encoded by WP_068139794.1 or WP_082726286.1.
- Sn-Glycero-3-phosphoethanolamine + H2O → Ethanolamine + Glycerol 3-phosphate + H+ in the cytosol. Glycerophosphodiester phosphodiesterase (Glycerophosphoethanolamine) (EC 3.1.4.46), encoded by WP_068133059.1 or WP_068133142.1.
- Dodecanoyl-ACP (n-C12:0ACP) + Glycerol 3-phosphate → 1-dodecanoyl-sn-glycerol 3-phosphate + Acyl carrier protein in the cytosol. Glycerol-3-phosphate acyltransferase (C12:0) (EC 2.3.1.15), encoded by WP_082726010.1.
- Glycerol 3-phosphate + Myristoyl-ACP (n-C14:0ACP) → 1-tetradecanoyl-sn-glycerol 3-phosphate + Acyl carrier protein in the cytosol. Glycerol-3-phosphate acyltransferase (C14:0) (EC 2.3.1.15), encoded by WP_082726010.1.
- Glycerol 3-phosphate + Palmitoyl-ACP (n-C16:0ACP) → 1-hexadecanoyl-sn-glycerol 3-phosphate + Acyl carrier protein in the cytosol. Glycerol-3-phosphate acyltransferase (C16:0) (EC 2.3.1.15), encoded by WP_082726010.1.
- Glycerol 3-phosphate + Cis-hexadec-9-enoyl-[acyl-carrier protein] (n-C16:1) → 1-hexadec-9-enoyl-sn-glycerol 3-phosphate + Acyl carrier protein in the cytosol. Glycerol-3-phosphate acyltransferase (C16:1) (EC 2.3.1.15), encoded by WP_082726010.1.
- Glycerol 3-phosphate + Octadecanoyl-ACP (n-C18:0ACP) → 1-octadecanoyl-sn-glycerol 3-phosphate + Acyl carrier protein in the cytosol. Glycerol-3-phosphate acyltransferase (C18:0) (EC 2.3.1.15), encoded by WP_082726010.1.
- Glycerol 3-phosphate + Cis-octadec-11-enoyl-[acyl-carrier protein] (n-C18:1) → 1-octadec-11-enoyl-sn-glycerol 3-phosphate + Acyl carrier protein in the cytosol. Glycerol-3-phosphate acyltransferase (C18:1) (EC 2.3.1.15), encoded by WP_082726010.1.
- Glycerol 3-phosphate + Nicotinamide adenine dinucleotide ⇌ Dihydroxyacetone phosphate + H+ + Nicotinamide adenine dinucleotide - reduced in the cytosol. Glycerol-3-phosphate dehydrogenase (NAD) (EC 1.1.1.94), encoded by WP_082725986.1 or WP_082726044.1.
- Glycerol 3-phosphate + Menaquinone 7 → Dihydroxyacetone phosphate + Menaquinol 7 in the cytosol. Glycerol 3 phosphate dehydrogenase  menaquinone 7, encoded by WP_082725772.1.
- 2-Acyl-sn-glycero-3-phosphoglycerol (n-C12:0) + H2O → Dodecanoate (n-C12:0) + Glycerophosphoglycerol + H+ in the cytosol. Lysophospholipase L2 (2-acylglycerophosphoglycerol, n-C12:0), no gene assigned.
- 2-Acyl-sn-glycero-3-phosphoethanolamine (n-C12:0) + ATP + Dodecanoate (n-C12:0) → AMP + Phosphatidylethanolamine (didodecanoyl, n-C12:0) + Diphosphate in the cytosol. 2-acyl-glycerophospho-ethanolamine acyltransferase (n-C12:0), encoded by WP_082725793.1.
- Glycerophosphoglycerol + H2O → Glycerol + Glycerol 3-phosphate + H+ in the cytosol. Glycerophosphodiester phosphodiesterase (Glycerophosphoglycerol) (EC 3.1.4.46), encoded by WP_068133059.1 or WP_068133142.1.
- 2-Acyl-sn-glycero-3-phosphoglycerol (n-C14:0) + H2O → Glycerophosphoglycerol + H+ + Tetradecanoate (n-C14:0) in the cytosol. Lysophospholipase L2 (2-acylglycerophosphoglycerol, n-C14:0), no gene assigned.
- 2-Acyl-sn-glycero-3-phosphoethanolamine (n-C14:0) + ATP + Tetradecanoate (n-C14:0) → AMP + Phosphatidylethanolamine (ditetradecanoyl, n-C14:0) + Diphosphate in the cytosol. 2-acyl-glycerophospho-ethanolamine acyltransferase (n-C14:0), encoded by WP_082725793.1.
- 2-Acyl-sn-glycero-3-phosphoglycerol (n-C14:0) + ATP + Tetradecanoate (n-C14:0) → AMP + Phosphatidylglycerol (ditetradecanoyl, n-C14:0) + Diphosphate in the cytosol. 2-acyl-glycerophospho-glycerol acyltransferase (n-C14:0), encoded by WP_082725793.1.
- 2-Acyl-sn-glycero-3-phosphoglycerol (n-C14:1) + H2O → Glycerophosphoglycerol + H+ + Tetradecenoate (n-C14:1) in the cytosol. Lysophospholipase L2 (2-acylglycerophosphoglycerol, n-C14:1), no gene assigned.
- 2-Acyl-sn-glycero-3-phosphoethanolamine (n-C14:1) + ATP + Tetradecenoate (n-C14:1) → AMP + Phosphatidylethanolamine (ditetradec-7-enoyl, n-C14:1) + Diphosphate in the cytosol. 2-acyl-glycerophospho-ethanolamine acyltransferase (n-C14:1), encoded by WP_082725793.1.
- 2-Acyl-sn-glycero-3-phosphoglycerol (n-C14:1) + ATP + Tetradecenoate (n-C14:1) → AMP + Phosphatidylglycerol (ditetradec-7-enoyl, n-C14:1) + Diphosphate in the cytosol. 2-acyl-glycerophospho-glycerol acyltransferase (n-C14:1), encoded by WP_082725793.1.
- 2-Acyl-sn-glycero-3-phosphoglycerol (n-C16:0) + H2O → Glycerophosphoglycerol + H+ + Hexadecanoate (n-C16:0) in the cytosol. Lysophospholipase L2 (2-acylglycerophosphoglycerol, n-C16:0), no gene assigned.
- 2-Acyl-sn-glycero-3-phosphoethanolamine (n-C16:0) + ATP + Hexadecanoate (n-C16:0) → AMP + Phosphatidylethanolamine (dihexadecanoyl, n-C16:0) + Diphosphate in the cytosol. 2-acyl-glycerophospho-ethanolamine acyltransferase (n-C16:0) (EC 2.3.1.40), encoded by WP_082725793.1.
- 2-Acyl-sn-glycero-3-phosphoglycerol (n-C16:0) + ATP + Hexadecanoate (n-C16:0) → AMP + Phosphatidylglycerol (dihexadecanoyl, n-C16:0) + Diphosphate in the cytosol. 2-acyl-glycerophospho-glycerol acyltransferase (n-C16:0), encoded by WP_082725793.1.
- 2-Acyl-sn-glycero-3-phosphoglycerol (n-C16:1) + H2O → Glycerophosphoglycerol + H+ + Hexadecenoate (n-C16:1) in the cytosol. Lysophospholipase L2 (2-acylglycerophosphoglycerol, n-C16:1), no gene assigned.
- 2-Acyl-sn-glycero-3-phosphoethanolamine (n-C16:1) + ATP + Hexadecenoate (n-C16:1) → AMP + Phosphatidylethanolamine (dihexadec-9enoyl, n-C16:1) + Diphosphate in the cytosol. 2-acyl-glycerophospho-ethanolamine acyltransferase (n-C16:1), encoded by WP_082725793.1.
- 2-Acyl-sn-glycero-3-phosphoglycerol (n-C16:1) + ATP + Hexadecenoate (n-C16:1) → AMP + Phosphatidylglycerol (dihexadec-9-enoyl, n-C16:1) + Diphosphate in the cytosol. 2-acyl-glycerophospho-glycerol acyltransferase (n-C16:1), encoded by WP_082725793.1.
- 2-Acyl-sn-glycero-3-phosphoglycerol (n-C18:0) + H2O → Glycerophosphoglycerol + H+ + Octadecanoate (n-C18:0) in the cytosol. Lysophospholipase L2 (2-acylglycerophosphoglycerol, n-C18:0), no gene assigned.
- 2-Acyl-sn-glycero-3-phosphoethanolamine (n-C18:0) + ATP + Octadecanoate (n-C18:0) → AMP + Phosphatidylethanolamine (dioctadecanoyl, n-C18:0) + Diphosphate in the cytosol. 2-acyl-glycerophospho-ethanolamine acyltransferase (n-C18:0) (EC 2.3.1.40), encoded by WP_082725793.1.
- 2-Acyl-sn-glycero-3-phosphoglycerol (n-C18:0) + ATP + Octadecanoate (n-C18:0) → AMP + Phosphatidylglycerol (dioctadecanoyl, n-C18:0) + Diphosphate in the cytosol. 2-acyl-glycerophospho-glycerol acyltransferase (n-C18:0), encoded by WP_082725793.1.
- 2-Acyl-sn-glycero-3-phosphoglycerol (n-C18:1) + H2O → Glycerophosphoglycerol + H+ + Octadecenoate (n-C18:1) in the cytosol. Lysophospholipase L2 (2-acylglycerophosphoglycerol, n-C18:1), no gene assigned.
- 2-Acyl-sn-glycero-3-phosphoethanolamine (n-C18:1) + ATP + Octadecenoate (n-C18:1) → AMP + Phosphatidylethanolamine (dioctadec-11-enoyl, n-C18:1) + Diphosphate in the cytosol. 2-acyl-glycerophospho-ethanolamine acyltransferase (n-C18:1), encoded by WP_082725793.1.
- 2-Acyl-sn-glycero-3-phosphoglycerol (n-C18:1) + ATP + Octadecenoate (n-C18:1) → AMP + Phosphatidylglycerol (dioctadec-11-enoyl, n-C18:1) + Diphosphate in the cytosol. 2-acyl-glycerophospho-glycerol acyltransferase (n-C18:1), encoded by WP_082725793.1.
- H2O + 1,2-didodecanoyl-sn-glycerol 3-phosphate → 1,2-Diacyl-sn-glycerol (didodecanoyl, n-C12:0) + Phosphate in the periplasm. Phosphatidate phosphatase (periplasmic, n-C12:0), no gene assigned.
- H2O + 1,2-ditetradecanoyl-sn-glycerol 3-phosphate → 1,2-Diacyl-sn-glycerol (ditetradecanoyl, n-C14:0) + Phosphate in the periplasm. Phosphatidate phosphatase (periplasmic, n-C14:0), no gene assigned.
- H2O + 1,2-ditetradec-7-enoyl-sn-glycerol 3-phosphate → 1,2-Diacyl-sn-glycerol (ditetradec-7-enoyl, n-C14:1) + Phosphate in the periplasm. Phosphatidate phosphatase (periplasmic, n-C14:1), no gene assigned.
- H2O + 1,2-dihexadecanoyl-sn-glycerol 3-phosphate → 1,2-Diacyl-sn-glycerol (dihexadecanoyl, n-C16:0) + Phosphate in the periplasm. Phosphatidate phosphatase (periplasmic, n-C16:0) (EC 3.1.3.4), no gene assigned.
- H2O + 1,2-dihexadec-9-enoyl-sn-glycerol 3-phosphate → 1,2-Diacyl-sn-glycerol (dihexadec-9-enoyl, n-C16:1) + Phosphate in the periplasm. Phosphatidate phosphatase (periplasmic, n-C16:1), no gene assigned.
- H2O + 1,2-dioctadecanoyl-sn-glycerol 3-phosphate → 1,2-Diacyl-sn-glycerol (dioctadecanoyl, n-C18:0) + Phosphate in the periplasm. Phosphatidate phosphatase (periplasmic, n-C18:0), no gene assigned.
- H2O + 1,2-dioctadec-11-enoyl-sn-glycerol 3-phosphate → 1,2-Diacyl-sn-glycerol (dioctadec-11-enoyl, n-C18:1) + Phosphate in the periplasm. Phosphatidate phosphatase (periplasmic, n-C18:1), no gene assigned.
- H2O + Phosphatidylglycerophosphate (didodecanoyl, n-C12:0) → Phosphatidylglycerol (didodecanoyl, n-C12:0) + Phosphate in the periplasm. Phosphatidylglycerol phosphate phosphatase (periplasm, n-C14:0) (EC 3.1.3.27), no gene assigned.
- H2O + Phosphatidylglycerol (didodecanoyl, n-C12:0) → 2-Acyl-sn-glycero-3-phosphoglycerol (n-C12:0) + Dodecanoate (n-C12:0) + H+ in the periplasm. Phospholipase A1 (phosphatidylglycerol, n-C12:0) (periplasm), no gene assigned.
- H2O + Phosphatidylglycerol (didodecanoyl, n-C12:0) → 1-Acyl-sn-glycero-3-phosphoglycerol (n-C12:0) + Dodecanoate (n-C12:0) + H+ in the periplasm. Phospholipase A2 (phosphatidylglycerol, n-C12:0) (periplasm), no gene assigned.
- 1-Acyl-sn-glycero-3-phosphoglycerol (n-C12:0) + H2O → Dodecanoate (n-C12:0) + Glycerophosphoglycerol + H+ in the periplasm. Lysophospholipase L1 (2-acylglycerophosphoglycerol, n-C12:0) (periplasm), no gene assigned.
- H2O + Phosphatidylglycerophosphate (ditetradecanoyl, n-C14:0) → Phosphatidylglycerol (ditetradecanoyl, n-C14:0) + Phosphate in the periplasm. Phosphatidylglycerol phosphate phosphatase (periplasm, n-C14:0), no gene assigned.
- H2O + Phosphatidylglycerol (ditetradecanoyl, n-C14:0) → 2-Acyl-sn-glycero-3-phosphoglycerol (n-C14:0) + H+ + Tetradecanoate (n-C14:0) in the periplasm. Phospholipase A1 (phosphatidylglycerol, n-C14:0) (periplasm), no gene assigned.
- H2O + Phosphatidylglycerophosphate (ditetradec-7-enoyl, n-C14:1) → Phosphatidylglycerol (ditetradec-7-enoyl, n-C14:1) + Phosphate in the periplasm. Phosphatidylglycerol phosphate phosphatase (periplasm, n-C14:1), no gene assigned.
- H2O + Phosphatidylglycerol (ditetradec-7-enoyl, n-C14:1) → 2-Acyl-sn-glycero-3-phosphoglycerol (n-C14:1) + H+ + Tetradecenoate (n-C14:1) in the periplasm. Phospholipase A1 (phosphatidylglycerol, n-C14:1) (periplasm), no gene assigned.
- H2O + Phosphatidylglycerophosphate (dihexadecanoyl, n-C16:0) → Phosphatidylglycerol (dihexadecanoyl, n-C16:0) + Phosphate in the periplasm. Phosphatidylglycerol phosphate phosphatase (periplasm, n-C16:0) (EC 3.1.3.27), no gene assigned.
- H2O + Phosphatidylglycerol (dihexadecanoyl, n-C16:0) → 2-Acyl-sn-glycero-3-phosphoglycerol (n-C16:0) + H+ + Hexadecanoate (n-C16:0) in the periplasm. Phospholipase A1 (phosphatidylglycerol, n-C16:0) (periplasm), no gene assigned.
- H2O + Phosphatidylglycerophosphate (dihexadec-9-enoyl, n-C16:1) → Phosphatidylglycerol (dihexadec-9-enoyl, n-C16:1) + Phosphate in the periplasm. Phosphatidylglycerol phosphate phosphatase (periplasm, n-C16:1) (EC 3.1.3.27), no gene assigned.
- H2O + Phosphatidylglycerol (dihexadec-9-enoyl, n-C16:1) → 2-Acyl-sn-glycero-3-phosphoglycerol (n-C16:1) + H+ + Hexadecenoate (n-C16:1) in the periplasm. Phospholipase A1 (phosphatidylglycerol, n-C16:1) (periplasm), no gene assigned.
- H2O + Phosphatidylglycerol (dihexadec-9-enoyl, n-C16:1) → 1-Acyl-sn-glycero-3-phosphoglycerol (n-C16:1) + H+ + Hexadecenoate (n-C16:1) in the periplasm. Phospholipase A2 (phosphatidylglycerol, n-C16:1) (periplasm), no gene assigned.
- 1-Acyl-sn-glycero-3-phosphoglycerol (n-C16:1) + H2O → Glycerophosphoglycerol + H+ + Hexadecenoate (n-C16:1) in the periplasm. Lysophospholipase L1 (2-acylglycerophosphoglycerol, n-C16:1) (periplasm), no gene assigned.
- H2O + Phosphatidylglycerophosphate (dioctadecanoyl, n-C18:0) → Phosphatidylglycerol (dioctadecanoyl, n-C18:0) + Phosphate in the periplasm. Phosphatidylglycerol phosphate phosphatase (periplasm, n-C18:0) (EC 3.1.3.27), no gene assigned.
- H2O + Phosphatidylglycerol (dioctadecanoyl, n-C18:0) → 2-Acyl-sn-glycero-3-phosphoglycerol (n-C18:0) + H+ + Octadecanoate (n-C18:0) in the periplasm. Phospholipase A1 (phosphatidylglycerol, n-C18:0) (periplasm), no gene assigned.
- H2O + Phosphatidylglycerophosphate (dioctadec-11-enoyl, n-C18:1) → Phosphatidylglycerol (dioctadec-11-enoyl, n-C18:1) + Phosphate in the periplasm. Phosphatidylglycerol phosphate phosphatase (periplasm, n-C18:1) (EC 3.1.3.27), no gene assigned.
- H2O + Phosphatidylglycerol (dioctadec-11-enoyl, n-C18:1) → 2-Acyl-sn-glycero-3-phosphoglycerol (n-C18:1) + H+ + Octadecenoate (n-C18:1) in the periplasm. Phospholipase A1 (phosphatidylglycerol, n-C18:1) (periplasm), no gene assigned.
- H2O + Phosphatidylethanolamine (didodecanoyl, n-C12:0) → 2-Acyl-sn-glycero-3-phosphoethanolamine (n-C12:0) + Dodecanoate (n-C12:0) + H+ in the periplasm. Phospholipase A1 (phosphatidylethanolamine, n-C12:0) (periplasm), no gene assigned.
- H2O + Phosphatidylethanolamine (ditetradecanoyl, n-C14:0) → 2-Acyl-sn-glycero-3-phosphoethanolamine (n-C14:0) + H+ + Tetradecanoate (n-C14:0) in the periplasm. Phospholipase A1 (phosphatidylethanolamine, n-C14:0) (periplasm), no gene assigned.
- H2O + Phosphatidylethanolamine (ditetradec-7-enoyl, n-C14:1) → 2-Acyl-sn-glycero-3-phosphoethanolamine (n-C14:1) + H+ + Tetradecenoate (n-C14:1) in the periplasm. Phospholipase A1 (phosphatidylethanolamine, n-C14:1) (periplasm), no gene assigned.
- H2O + Phosphatidylethanolamine (dihexadecanoyl, n-C16:0) → 2-Acyl-sn-glycero-3-phosphoethanolamine (n-C16:0) + H+ + Hexadecanoate (n-C16:0) in the periplasm. Phospholipase A1 (phosphatidylethanolamine, n-C16:0) (periplasm) (EC 3.1.1.32), no gene assigned.
- H2O + Phosphatidylethanolamine (dihexadec-9enoyl, n-C16:1) → 2-Acyl-sn-glycero-3-phosphoethanolamine (n-C16:1) + H+ + Hexadecenoate (n-C16:1) in the periplasm. Phospholipase A1 (phosphatidylethanolamine, n-C16:1) (periplasm), no gene assigned.
- H2O + Phosphatidylethanolamine (dioctadecanoyl, n-C18:0) → 2-Acyl-sn-glycero-3-phosphoethanolamine (n-C18:0) + H+ + Octadecanoate (n-C18:0) in the periplasm. Phospholipase A1 (phosphatidylethanolamine, n-C18:0) (periplasm) (EC 3.1.1.32), no gene assigned.
- H2O + Phosphatidylethanolamine (dioctadec-11-enoyl, n-C18:1) → 2-Acyl-sn-glycero-3-phosphoethanolamine (n-C18:1) + H+ + Octadecenoate (n-C18:1) in the periplasm. Phospholipase A1 (phosphatidylethanolamine, n-C18:1) (periplasm), no gene assigned.

Genes: WP_082725793.1, WP_082726010.1, WP_068136745.1, WP_068135446.1, WP_068139794.1, WP_082726286.1, WP_068136539.1, WP_082726021.1, WP_082725986.1, WP_082726044.1, WP_082725772.1, WP_068133059.1, WP_068133142.1, WP_082725912.1, WP_082726249.1

Subsystem: Glycerophospholipid metabolism